Fatty acid elongation in Burkholderia glumae (strain BGR1)
Subsystem of Path2Models BMID000000141058, a genome-scale metabolic model of Burkholderia glumae (strain BGR1). It holds 25 reactions and 24 genes.
The model assigns no subsystems; reactions are grouped by the KEGG pathway of their KEGG reaction, so a group may be only a fragment of its pathway. Arrows are two-way because the pipeline did not curate directions.

1. butanoyl-CoA:acetyl-CoA C-butanoyltransferase (MNXR343_i), EC 2.3.1.155, 2.3.1.16, 2.3.1.9
   CoA + 3-oxohexanoyl-CoA <=> acetyl-CoA(4-) + butanoyl-CoA  (intracellular)
   Genes: bglu_1g13730 or bglu_1g14720 or bglu_1g15930 or bglu_1g32390 or bglu_1g30700

2. Hexanoyl-CoA:acetyl-CoA C-acyltransferase (MNXR344_i), EC 2.3.1.155, 2.3.1.16, 2.3.1.9
   CoA + 3-oxooctanoyl-CoA <=> acetyl-CoA(4-) + hexanoyl-CoA  (intracellular)
   Genes: bglu_1g30700

3. Octanoyl-CoA:acetyl-CoA C-acyltransferase (MNXR345_i), EC 2.3.1.155, 2.3.1.16, 2.3.1.9
   CoA + 3-oxodecanoyl-CoA <=> acetyl-CoA(4-) + octanoyl-CoA(4-)  (intracellular)
   Genes: bglu_1g30700

4. Decanoyl-CoA:acetyl-CoA C-acyltransferase (MNXR346_i), EC 2.3.1.155, 2.3.1.16, 2.3.1.9
   CoA + 3-oxolauroyl-CoA <=> acetyl-CoA(4-) + decanoyl-CoA  (intracellular)
   Genes: bglu_1g30700

5. Lauroyl-CoA:acetyl-CoA C-acyltransferase (MNXR347_i), EC 2.3.1.155, 2.3.1.16, 2.3.1.9
   CoA + 3-oxotetradecanoyl-CoA <=> acetyl-CoA(4-) + lauroyl-CoA(4-)  (intracellular)
   Genes: bglu_1g30700

6. myristoyl-CoA:acetylCoA C-myristoyltransferase (MNXR348_i), EC 2.3.1.155, 2.3.1.16, 2.3.1.9
   CoA + 3-oxopalmitoyl-CoA(4-) <=> acetyl-CoA(4-) + myristoyl-CoA(4-)  (intracellular)
   Genes: bglu_1g30700

7. trans-Tetradec-2-enoyl-CoA reductase (MNXR15513_i), EC 1.3.1.38, 1.3.1.8
   H(+) + NADPH + trans-tetradec-2-enoyl-CoA <=> myristoyl-CoA(4-) + NADP(+)  (intracellular)
   Genes: bglu_1g16740 or bglu_1g25730

8. hexadecanoyl-CoA:NADP+ trans-2-oxidoreductase (MNXR14765_i), EC 1.3.1.38, 1.3.1.8
   H(+) + (E)-hexadec-2-enoyl-CoA + NADPH <=> NADP(+) + palmitoyl-CoA  (intracellular)
   Genes: bglu_1g16740 or bglu_1g25730

9. trans-Dodec-2-enoyl-CoA reductase (MNXR15466_i), EC 1.3.1.38, 1.3.1.8
   H(+) + NADPH + trans-dodec-2-enoyl-CoA(4-) <=> lauroyl-CoA(4-) + NADP(+)  (intracellular)
   Genes: bglu_1g16740 or bglu_1g25730

10. trans-Dec-2-enoyl-CoA reductase (MNXR15771_i), EC 1.3.1.38, 1.3.1.8
   H(+) + trans-dec-2-enoyl-CoA + NADPH <=> decanoyl-CoA + NADP(+)  (intracellular)
   Genes: bglu_1g16740 or bglu_1g25730

11. trans-Oct-2-enoyl-CoA reductase (MNXR11079_i), EC 1.3.1.38, 1.3.1.8
   H(+) + NADPH + trans-oct-2-enoyl-CoA <=> octanoyl-CoA(4-) + NADP(+)  (intracellular)
   Genes: bglu_1g16740 or bglu_1g25730

12. trans-Hex-2-enoyl-CoA reductase (MNXR11078_i), EC 1.3.1.38, 1.3.1.8
   H(+) + NADPH + trans-hex-2-enoyl-CoA <=> NADP(+) + hexanoyl-CoA  (intracellular)
   Genes: bglu_1g16740 or bglu_1g25730

13. Palmitoyl-CoA hydrolase (MNXR1988_i), EC 3.1.2.2, 3.1.2.22
   H2O + palmitoyl-CoA <=> H(+) + palmitate + CoA  (intracellular)
   Genes: bglu_1g30660 or bglu_1g13570 or bglu_1g04510 or bglu_1g19680

14. (S)-hydroxyhexanoyl-CoA:NAD+ oxidoreductase (MNXR2901_i), EC 1.1.1.211, 1.1.1.35
   H(+) + NADH(2-) + 3-oxohexanoyl-CoA <=> (S)-3-hydroxyhexanoyl-CoA + NAD(+)  (intracellular)
   Genes: bglu_1g13710 or bglu_1g30710 or bglu_1g31980

15. (S)-Hydroxyhexanoyl-CoA hydro-lyase (MNXR1866_i), EC 4.2.1.-, 4.2.1.17, 4.2.1.74
   H2O + trans-hex-2-enoyl-CoA <=> (S)-3-hydroxyhexanoyl-CoA  (intracellular)
   Genes: bglu_1g04500 or bglu_1g32230

16. (S)-hydroxyoctanoyl-CoA:NAD+ oxidoreductase (MNXR2902_i), EC 1.1.1.211, 1.1.1.35
   H(+) + NADH(2-) + 3-oxooctanoyl-CoA <=> (S)-3-hydroxyoctanoyl-CoA + NAD(+)  (intracellular)
   Genes: bglu_1g13710 or bglu_1g30710 or bglu_1g31980

17. (S)-Hydroxyoctanoyl-CoA hydro-lyase (MNXR1867_i), EC 4.2.1.17, 4.2.1.74
   H2O + trans-oct-2-enoyl-CoA <=> (S)-3-hydroxyoctanoyl-CoA  (intracellular)
   Genes: bglu_1g04500 or bglu_1g32230

18. (S)-hydroxydecanoyl-CoA:NAD+ oxidoreductase (MNXR2903_i), EC 1.1.1.211, 1.1.1.35
   H(+) + NADH(2-) + 3-oxodecanoyl-CoA <=> (S)-3-hydroxydecanoyl-CoA + NAD(+)  (intracellular)
   Genes: bglu_1g13710 or bglu_1g30710 or bglu_1g31980

19. (S)-Hydroxydecanoyl-CoA hydro-lyase (MNXR1868_i), EC 4.2.1.17, 4.2.1.74
   H2O + trans-dec-2-enoyl-CoA <=> (S)-3-hydroxydecanoyl-CoA  (intracellular)
   Genes: bglu_1g04500 or bglu_1g32230 or MetaCyc_GJI5_4129_MONOMER or MetaCyc_GJI5_4130_MONOMER or MetaCyc_GJI5_4630_MONOMER or MetaCyc_GJI5_459_MONOMER or MetaCyc_GJI5_461_MONOMER or MetaCyc_GJI5_2618_MONOMER or MetaCyc_GJI5_3119_MONOMER or MetaCyc_GJI5_3274_MONOMER

20. (S)-3-hydroxydodecanoyl-CoA:NAD+ oxidoreductase (MNXR2904_i), EC 1.1.1.211, 1.1.1.35
   H(+) + NADH(2-) + 3-oxolauroyl-CoA <=> (S)-3-hydroxylauroyl-CoA + NAD(+)  (intracellular)
   Genes: bglu_1g13710 or bglu_1g30710 or bglu_1g31980

21. (S)-3-Hydroxydodecanoyl-CoA hydro-lyase (MNXR1869_i), EC 4.2.1.17, 4.2.1.74
   H2O + trans-dodec-2-enoyl-CoA(4-) <=> (S)-3-hydroxylauroyl-CoA  (intracellular)
   Genes: bglu_1g04500 or bglu_1g32230

22. (S)-3-Hydroxytetradecanoyl-CoA:NAD+ oxidoreductase (MNXR2905_i), EC 1.1.1.211, 1.1.1.35
   H(+) + NADH(2-) + 3-oxotetradecanoyl-CoA <=> (S)-3-hydroxytetradecanoyl-CoA + NAD(+)  (intracellular)
   Genes: bglu_1g13710 or bglu_1g30710 or bglu_1g31980

23. (S)-3-Hydroxytetradecanoyl-CoA hydro-lyase (MNXR1870_i), EC 4.2.1.17, 4.2.1.74
   H2O + trans-tetradec-2-enoyl-CoA <=> (S)-3-hydroxytetradecanoyl-CoA  (intracellular)
   Genes: bglu_1g04500 or bglu_1g32230

24. (S)-3-Hydroxyhexadecanoyl-CoA:NAD+ oxidoreductase (MNXR2906_i), EC 1.1.1.211, 1.1.1.35
   H(+) + NADH(2-) + 3-oxopalmitoyl-CoA(4-) <=> NAD(+) + (S)-3-hydroxypalmitoyl-CoA  (intracellular)
   Genes: bglu_1g13710 or bglu_1g30710 or bglu_1g31980

25. (S)-3-Hydroxyhexadecanoyl-CoA hydro-lyase (MNXR1871_i), EC 4.2.1.17, 4.2.1.74
   H2O + (E)-hexadec-2-enoyl-CoA <=> (S)-3-hydroxypalmitoyl-CoA  (intracellular)
   Genes: bglu_1g04500 or bglu_1g32230